L-lysine biosynthesis via AAA pathway in Marivita hallyeonensis

Class: Amino-acid biosynthesis. Proteins placed by automatic annotation (unreviewed entries).

Sub-pathway: L-lysine from L-alpha-aminoadipate (fungal route)
Step 3 of 3: saccharopine dehydrogenase (NAD(+), L-lysine-forming) (EC 1.5.1.7). Genes: SAMN05443551_2926 (A0A1M5VLQ8)
  L-saccharopine + NAD(+) + H2O = L-lysine + 2-oxoglutarate + NADH + H(+) [RHEA:12440]
